Organism: Medicago truncatula
Source: MapMan bin assignment (PLAZA 5.0)

Genes assigned to this bin (2):
- Medtr1g069105
- Medtr7g099640

MapMan bin: Protein homeostasis > ubiquitin-proteasome system > 26S proteasome > 19S regulatory particle > ATPase components > regulatory component RPT2
Identifier: 19.2.5.2.1.2
Parent bin: Protein homeostasis > ubiquitin-proteasome system > 26S proteasome > 19S regulatory particle > ATPase components
